Phytohormone action > brassinosteroid > perception and signal transduction > receptor complex > receptor protein kinase (BRI/BRL)
Triticum aestivum, MapMan bin assignment (PLAZA 5.0)

Identifier: 11.3.2.1.1
Parent bin: Phytohormone action > brassinosteroid > perception and signal transduction > receptor complex

Genes assigned to this bin (11):
LOC123060318, LOC123111638, LOC123077333, LOC123070335, LOC123061699, LOC123072542, LOC123068837, LOC123103440, LOC780624, LOC123075711, LOC123121077
